1,6-anhydro-N-acetylmuramate degradation in Nocardia colli

Class: Amino-sugar metabolism. Proteins placed by automatic annotation (unreviewed entries).

Member: anhydro-N-acetylmuramic acid kinase (EC 2.7.1.170). Genes: anmK (F3087_42400, A0A5N0DSL4)
  1,6-anhydro-N-acetyl-beta-muramate + ATP + H2O = N-acetyl-D-muramate 6-phosphate + ADP + H(+) [RHEA:24952]
